Organism: Marmoricola solisilvae YR1, genome GCF_031656915.1 (Actinomycetota); 1 of 46 orthologous groups of one pathway present.

- Csa3, CRISPR-associated protein Csa3, CARF domain (COG3415): Q9R13_RS13105 (WP_310961618.1, 178 aa), Q9R13_RS18450 (WP_310962634.1, 183 aa)
Not found in this genome: Cas3 (COG1203), Csm5 (COG1332), Cmr4 (COG1336), Csm3 (COG1337), Cas2 (COG1343), Cas10 (COG1353), Cmr1 (COG1367), Csm2 (COG1421), Cas4 (COG1468), Csx1 (COG1517), Cas1 (COG1518), Csm4 (COG1567), Cas6 (COG1583), Cmr6 (COG1604), Cas5 (COG1688), Cmr3 (COG1769), Cas7 (COG1857), Cas3 (COG2254), Cmr5 (COG3337), Cas9 (COG3513), Cas7 (COG3649), Csm6 (COG4006), Cas4 (COG4343), Cas6a (COG5551), Cas10d (COG5930), Cas12a (COG5931), Cas3f (COG5932), Cas5f (COG5933), Cas6e (COG5934), Cas6f (COG5935), Cas7f (COG5936), Cas8a4 (COG5937), Cas8b1 (COG5938), Cas8b2 (COG5939), Cas8b3 (COG5940), Cas8c (COG5941), Cas8e (COG5942), Cas8f (COG5943), Cas8g1 (COG5944), Csb1gr7 (COG5945), Csb5gr5 (COG5946), Csc1gr5 (COG5947), Csc2gr7 (COG5948), Cse2gr11 (COG5949), Csx10gr5 (COG5950)

Pathway or system: CRISPR-Cas system.
